# Nutrient uptake > metal homeostasis > copper > uptake transport > copper chaperone (CCH)

Organism: Elaeis guineensis
Source: MapMan bin assignment (PLAZA 5.0)

Genes assigned to this bin (2):
- p5.00_sc00389_p0027
- p5.00_sc00012_p0041

Identifier: 25.4.3.2.2
Parent bin: Nutrient uptake > metal homeostasis > copper > uptake transport
